Organism: Actinomadura chibensis. Proteins placed by automatic annotation (unreviewed entries).

Member: N-acetylmuramic acid 6-phosphate etherase (EC 4.2.1.126). Genes: murQ (FXF69_03430, A0A5D0NUC0)
  N-acetyl-D-muramate 6-phosphate + H2O = N-acetyl-D-glucosamine 6-phosphate + (R)-lactate [RHEA:26410]

Pathway: N-acetylmuramate degradation (amino-sugar metabolism) in Actinomadura chibensis.
